Predicted complex JMJD8-NODAL-TXNDC5
Organism: Homo sapiens
Complex Portal accession: CPX-22994

Components:
- TXNDC5 (Thioredoxin domain-containing protein 5, UniProt Q8NBS9)
- JMJD8 (JmjC domain-containing protein 8, UniProt Q96S16)
- NODAL (Nodal homolog, UniProt Q96S42)

hu.MAP: huMAP3_11546.1
Evidence: machine learning method evidence used in automatic assertion (ECO:0008004)